Organism: Saccharomonospora xinjiangensis XJ-54. Proteins placed by automatic annotation (unreviewed entries).

Sub-pathway: NH(3) and pyruvate from L-alanine
Step 1 of 1: alanine dehydrogenase (EC 1.4.1.1). Genes: SacxiDRAFT_3102 (I0V5A8)
  L-alanine + NAD(+) + H2O = pyruvate + NH4(+) + NADH + H(+) [RHEA:18405]

Pathway: L-alanine degradation via dehydrogenase pathway (amino-acid degradation) in Saccharomonospora xinjiangensis XJ-54.
